Riboflavin/FAD biosynthesis in Janibacter indicus YFY001

Genome GCF_001889125.1 (Actinomycetota); 7 of 12 orthologous groups present.

- ribA, GTP cyclohydrolase II (COG0807; EC 3.5.4.25): ASJ30_RS11880 (WP_072625272.1, 415 aa)
- RibD1, Diaminohydroxyphosphoribosylaminopyrimidine deaminase (COG0117; EC 3.5.4.26): ASJ30_RS11890 (WP_072625274.1, 363 aa)
- RibD2, 5-amino-6-(5-phosphoribosylamino)uracil reductase (COG1985; EC 1.1.1.193): ASJ30_RS07065 (WP_072624480.1, 225 aa), ASJ30_RS11890 (WP_072625274.1, 363 aa)
- RibB, 3,4-dihydroxy-2-butanone 4-phosphate synthase (COG0108; EC 4.1.99.12): ASJ30_RS11880 (WP_072625272.1, 415 aa)
- RibE, 6,7-dimethyl-8-ribityllumazine synthase (COG0054; EC 2.5.1.78): ASJ30_RS11875 (WP_072625271.1, 156 aa)
- RibC, Riboflavin synthase (COG0307; EC 2.5.1.9): ASJ30_RS11885 (WP_072625273.1, 203 aa)
- RibF1, FAD synthase (COG0196; EC 2.7.7.2): ASJ30_RS05520 (WP_072624216.1, 316 aa)
Not found in this genome: gch3 (COG2429), ArfB (COG1402), RibCA (COG1731), RifK (COG1339), RibL (COG0615)
